EMBL GEMs Halomonas muralis DSM 14789: NAD Metabolism
Organism: Halomonas muralis DSM 14789
4 reactions and 3 genes.
The model file names no subsystems; reactions are grouped by the subsystem or pathway that their identifiers have in BiGG, VMH, KEGG or MetaCyc, so a group may be only a fragment of its pathway.

1. Nicotinate-mononucleotide adenylyltransferase (NADS2), EC 6.3.5.1
   ATP + Deamino-NAD+ + L-Glutamine + H2O → AMP + L-Glutamate + H+ + NAD+ + Diphosphate  (cytosol)
   Genes: WP_089730448.1

2. Nicotinamide ribonucleotide phosphohydrolase (NMNHYD), EC 3.1.3.5
   H2O + NMN → Phosphate + N Ribosylnicotinamide C11H15N2O5  (cytosol)
   Genes: WP_089724491.1 or WP_089730108.1

3. Nicotinate D-ribonucleotide synthase (ATP) (NICRNS), EC 2.7.1.173
   ATP + Nicotinate D-ribonucleoside → ADP + H+ + Nicotinate D-ribonucleotide  (cytosol)
   Genes: WP_089724491.1 or WP_089730108.1

4. 5'-nucleotidase (NT5C), EC 3.1.3.5
   H2O + Nicotinate D-ribonucleotide → Phosphate + Nicotinate D-ribonucleoside  (cytosol)